Phosphotransferase system (PTS) - Polynucleobacter asymbioticus
KEGG pathway pnu02060
Organism: Polynucleobacter asymbioticus (Prokaryotes > Bacteria > Betaproteobacteria > Polynucleobacter)
Genes are placed on KEGG's reference pathway by orthology. The organism may not use every step.
Class: Environmental Information Processing > Membrane transport

## Interactions and regulation (reference wiring, genes placed by orthology)
  Pnuc_1951 [ptsI] activates Pnuc_1952 [ptsH] by phosphorylation.
  Pnuc_1952 [ptsH] activates Pnuc_1953 [manXa] by phosphorylation.
  Pnuc_1953 [manXa] is linked to D-Mannose 6-phosphate (relation type not given).
  D-Mannose is linked to Pnuc_1953 [manXa] (relation type not given).
  Nitrogen is linked to Pnuc_1913 [ptsN] (relation type not given).

## Genes
  Pnuc_1952: phosphocarrier protein HPr [K02784]
  Pnuc_1953: mannose PTS system EIIA component [K02793; EC 2.7.1.191]
  Pnuc_1913: nitrogen PTS system EIIA component [K02806; EC 2.7.1.-]
  Pnuc_1951: phosphoenolpyruvate-protein phosphotransferase (PTS system enzyme I) [K08483; EC 2.7.3.9]
